Organism: Occallatibacter riparius DSM 25168, genome GCF_025264625.1 (Acidobacteriota); 6 of 9 orthologous groups of one pathway present.

- FolE, GTP cyclohydrolase I (COG0302; EC 3.5.4.16): MOP44_RS23285 (WP_260796696.1, 200 aa)
- NIF3, GTP cyclohydrolase II (COG0327; EC 3.5.4.16): MOP44_RS00890 (WP_260794010.1, 319 aa), MOP44_RS00895 (WP_260794011.1, 277 aa), MOP44_RS07715 (WP_260795425.1, 361 aa)
- FolK, 7,8-dihydro-6-hydroxymethylpterin-pyrophosphokinase (COG0801; EC 2.7.6.3): MOP44_RS09220 (WP_260795748.1, 191 aa)
- FolP, Dihydropteroate synthase (COG0294; EC 2.5.1.15): MOP44_RS06680 (WP_260795194.1, 301 aa)
- FolC, Folylpolyglutamate synthase/Dihydrofolate synthase (COG0285; EC 6.3.2.12;EC 6.3.2.17): MOP44_RS07370 (WP_260795345.1, 450 aa)
- FolA, Dihydrofolate reductase (COG0262; EC 1.5.1.3): MOP44_RS06300 (WP_260795101.1, 215 aa), MOP44_RS15835 (WP_260791069.1, 175 aa), MOP44_RS16035 (WP_260791135.1, 187 aa), MOP44_RS21340 (WP_260792425.1, 184 aa)
Not found in this genome: FolE2 (COG1469), PhoA (COG1785), FolB (COG1539)

Pathway or system: Folate biosynthesis.
